Butanoate metabolism - Peptoniphilus equinus
KEGG pathway pequ00650
Organism: Peptoniphilus equinus (Prokaryotes > Bacteria > other Bacillota > Peptoniphilus)
Derived from the reference map by orthology, which does not show that the pathway is active here.
Class: Metabolism > Carbohydrate metabolism

Reactions:
  Acetyl-CoA <=> Acetoacetyl-CoA. 2 Acetyl-CoA <=> CoA + Acetoacetyl-CoA (R00238, EC 2.3.1.9). Catalysed by acetyl-CoA C-acetyltransferase: O6R05_01645.
  (S)-3-Hydroxy-3-methylglutaryl-CoA => Acetoacetate + Acetyl-CoA. (S)-3-Hydroxy-3-methylglutaryl-CoA <=> Acetyl-CoA + Acetoacetate (R01360, EC 4.1.3.4). Catalysed by hydroxymethylglutaryl-CoA lyase: O6R05_05100, O6R05_00325.
  Pyruvate => (S)-2-Acetolactate. (S)-2-Acetolactate + CO2 <=> 2 Pyruvate (R00226, EC 2.2.1.6). Catalysed by acetolactate synthase I/II/III large subunit: O6R05_00295.
  Pyruvate => Acetyl-CoA. 2 Reduced ferredoxin + Acetyl-CoA + CO2 + 2 H+ <=> 2 Oxidized ferredoxin + Pyruvate + CoA (R01196, EC 1.2.7.1). Catalysed by pyruvate-ferredoxin/flavodoxin oxidoreductase: nifJ (O6R05_07700), nifJ (O6R05_04000).
  Butanoyl-CoA => Crotonoyl-CoA. Butanoyl-CoA + FAD <=> FADH2 + Crotonoyl-CoA (R01175, EC 1.3.8.1). Catalysed by butyryl-CoA dehydrogenase: O6R05_06535.
  Crotonoyl-CoA <=> (S)-3-Hydroxybutanoyl-CoA. (S)-3-Hydroxybutanoyl-CoA <=> Crotonoyl-CoA + H2O (R03026, EC 4.2.1.150). Catalysed by short-chain-enoyl-CoA hydratase: O6R05_01650.
  (S)-3-Hydroxybutanoyl-CoA <=> Acetoacetyl-CoA. (S)-3-Hydroxybutanoyl-CoA + NADP+ <=> Acetoacetyl-CoA + NADPH + H+ (R01976, EC 1.1.1.157). Catalysed by 3-hydroxybutyryl-CoA dehydrogenase: O6R05_01655.
  (R)-3-Hydroxybutanoyl-CoA <=> Crotonoyl-CoA. (R)-3-Hydroxybutanoyl-CoA <=> Crotonoyl-CoA + H2O (R03027, EC 4.2.1.55). Catalysed by 3-hydroxybutyryl-CoA dehydratase: O6R05_01640.
  (R)-3-Hydroxybutanoyl-CoA <=> Poly-beta-hydroxybutyrate. n (R)-3-Hydroxybutanoyl-CoA <=> Poly-beta-hydroxybutyrate + n CoA (R04254, EC 2.3.1.304). Catalysed by poly[(R)-3-hydroxyalkanoate] polymerase subunit PhaC: phaC (O6R05_06770).
  2-Hydroxyglutarate <=> 2-Hydroxyglutaryl-CoA. Acetyl-CoA + 2-Hydroxyglutarate <=> Acetate + 2-Hydroxyglutaryl-CoA (R04000, EC 2.8.3.12). Catalysed by glutaconate CoA-transferase, subunit A: gctA (O6R05_08090); glutaconate CoA-transferase, subunit B: gctB (O6R05_08085).
  Glutaconyl-1-CoA => Crotonoyl-CoA. Glutaconyl-1-CoA <=> Crotonoyl-CoA + CO2 (R03028, EC 7.2.4.5). Catalysed by glutaconyl-CoA decarboxylase subunit alpha: O6R05_08080; carboxybiotin decarboxylase: O6R05_07360, O6R05_08095; glutaconyl-CoA/methylmalonyl-CoA decarboxylase subunit gamma: O6R05_08100; glutaconyl-CoA/methylmalonyl-CoA decarboxylase subunit delta: O6R05_08105.
  Butanal <=> 1-Butanol. Butanal + NADH + H+ <=> 1-Butanol + NAD+ (R03544, EC 1.1.1.-). Catalysed by butanol dehydrogenase: O6R05_01235.
  Butanal <=> 1-Butanol. Butanal + NADPH + H+ <=> 1-Butanol + NADP+ (R03545, EC 1.1.1.-). Catalysed by butanol dehydrogenase: O6R05_01235.
